Pathway: Pentose phosphate pathway - Desulfolutivibrio sulfodismutans
KEGG pathway dsd00030
Organism: Desulfolutivibrio sulfodismutans (Prokaryotes > Bacteria > Thermodesulfobacteriota > Desulfolutivibrio)
Derived from the reference map by orthology, which does not show that the pathway is active here.
Class: Metabolism > Carbohydrate metabolism

Pentose phosphate pathway, non-oxidative phase, fructose-6P => ribose-5P (module M00007, complete in this genome)
Step 1: D-Fructose 6-phosphate + D-Glyceraldehyde 3-phosphate <=> D-Erythrose 4-phosphate + D-Xylulose 5-phosphate (R01067, EC 2.2.1.1). Catalysed by transketolase: tkt (GD606_05410).
Step 2: D-Erythrose 4-phosphate + D-Fructose 6-phosphate <=> Sedoheptulose 7-phosphate + D-Glyceraldehyde 3-phosphate. Sedoheptulose 7-phosphate + D-Glyceraldehyde 3-phosphate <=> D-Erythrose 4-phosphate + D-Fructose 6-phosphate (R08575, EC 2.2.1.2). Catalysed by transaldolase: fsa (GD606_05010).
Step 3: Sedoheptulose 7-phosphate + D-Glyceraldehyde 3-phosphate <=> D-Ribose 5-phosphate + D-Xylulose 5-phosphate (R01641, EC 2.2.1.1). Catalysed by transketolase: tkt.
Step 4: D-Xylulose 5-phosphate <=> D-Ribulose 5-phosphate. D-Ribulose 5-phosphate <=> D-Xylulose 5-phosphate (R01529, EC 5.1.3.1). Catalysed by ribulose-phosphate 3-epimerase: rpe (GD606_11650).
Step 5: D-Ribulose 5-phosphate <=> D-Ribose 5-phosphate. D-Ribose 5-phosphate <=> D-Ribulose 5-phosphate (R01056, EC 5.3.1.6). Catalysed by ribose 5-phosphate isomerase B: rpiB (GD606_05405).

Pentose phosphate pathway (Pentose phosphate cycle) (module M00004, partly present)
Step 1: beta-D-Glucose 6-phosphate => D-Glucono-1,5-lactone 6-phosphate. Reaction R02736 or R10907. No gene is listed for this step.
Step 2: D-Glucono-1,5-lactone 6-phosphate => 6-Phospho-D-gluconate. Reaction R02035. No gene is listed for this step.
Step 3: 6-Phospho-D-gluconate => D-Ribulose 5-phosphate. Reaction R01528 or R10221. No gene is listed for this step.
Step 4: D-Ribulose 5-phosphate <=> D-Xylulose 5-phosphate. Reaction R01529 (rpe), as in step 4 of module M00007.
Step 5: From the product of step 3: D-Ribulose 5-phosphate <=> D-Ribose 5-phosphate. Reaction R01056 (rpiB), as in step 5 of module M00007.
Step 6: D-Ribose 5-phosphate + D-Xylulose 5-phosphate <=> Sedoheptulose 7-phosphate + D-Glyceraldehyde 3-phosphate. Reaction R01641 (tkt), as in step 3 of module M00007.
Step 7: Sedoheptulose 7-phosphate + D-Glyceraldehyde 3-phosphate <=> D-Erythrose 4-phosphate + D-Fructose 6-phosphate. Reaction R08575 (fsa), as in step 2 of module M00007.
Step 8: D-Erythrose 4-phosphate + D-Xylulose 5-phosphate <=> D-Fructose 6-phosphate + D-Glyceraldehyde 3-phosphate. Reaction R01067 (tkt), as in step 1 of module M00007.
Step 9: D-Fructose 6-phosphate <=> alpha-D-Glucose 6-phosphate. alpha-D-Glucose 6-phosphate <=> D-Fructose 6-phosphate (R13199, EC 5.3.1.9). Catalysed by glucose-6-phosphate isomerase: GD606_01120.
Step 10: alpha-D-Glucose 6-phosphate <=> beta-D-Glucose 6-phosphate (R02739, EC 5.3.1.9). Catalysed by glucose-6-phosphate isomerase: GD606_01120.

Formaldehyde assimilation, ribulose monophosphate pathway (module M00345, partly present)
Step 1: D-Ribulose 5-phosphate + Formaldehyde <=> D-arabino-Hex-3-ulose 6-phosphate. Reaction R05338. No gene is listed for this step.
Step 2: D-arabino-Hex-3-ulose 6-phosphate <=> D-Fructose 6-phosphate. Reaction R05339. No gene is listed for this step.
Step 3: D-Fructose 6-phosphate => D-Fructose 1,6-bisphosphate. ATP + D-Fructose 6-phosphate <=> ADP + D-Fructose 1,6-bisphosphate (R00756, EC 2.7.1.11). Catalysed by 6-phosphofructokinase 1: GD606_09655, GD606_17155.
Step 4: D-Fructose 1,6-bisphosphate <=> D-Glyceraldehyde 3-phosphate. D-Fructose 1,6-bisphosphate <=> Glycerone phosphate + D-Glyceraldehyde 3-phosphate (R01068, EC 4.1.2.13). Catalysed by fructose-bisphosphate aldolase, class II: GD606_17320; fructose-bisphosphate aldolase, class I: GD606_00255, GD606_13640; fructose-bisphosphate aldolase / 2-amino-3,7-dideoxy-D-threo-hept-6-ulosonate synthase: GD606_01860, GD606_15915.

Further reactions
  D-Ribose 5-phosphate <=> 5-Phospho-alpha-D-ribose 1-diphosphate. ATP + D-Ribose 5-phosphate <=> AMP + 5-Phospho-alpha-D-ribose 1-diphosphate (R01049, EC 2.7.6.1). Catalysed by ribose-phosphate pyrophosphokinase: prs (GD606_05160).
  D-Glyceraldehyde => D-Glycerate. D-Glyceraldehyde + H2O + Oxidized ferredoxin <=> D-Glycerate + H+ + Reduced ferredoxin (R08571, EC 1.2.7.5). Catalysed by aldehyde:ferredoxin oxidoreductase: GD606_01110, GD606_07240, GD606_14300.
  D-Fructose 1,6-bisphosphate => D-Fructose 6-phosphate. D-Fructose 1,6-bisphosphate + H2O <=> D-Fructose 6-phosphate + Orthophosphate (R00762, EC 3.1.3.11). Catalysed by fructose-1,6-bisphosphatase II: glpX (GD606_05415); fructose-1,6-bisphosphatase I: GD606_02135.
  alpha-D-Glucose 6-phosphate <=> beta-D-Fructose 6-phosphate (R02740, EC 5.3.1.9). Catalysed by glucose-6-phosphate isomerase: GD606_01120.
  alpha-D-Ribose 1-phosphate <=> D-Ribose 5-phosphate (R01057, EC 5.4.2.2). Catalysed by phosphoglucomutase: pgm (GD606_01420); phosphomannomutase / phosphoglucomutase: GD606_13410.

Modules complete in this genome
  PRPP biosynthesis, ribose-5P => PRPP (M00005)
  Pentose phosphate pathway, non-oxidative phase, fructose-6P => ribose-5P (M00007)
